One subsystem of EMBL GEMs Sphaerobacter thermophilus DSM 20745, a genome-scale metabolic model of Sphaerobacter thermophilus DSM 20745: 21 reactions and 26 genes.
The model file names no subsystems; reactions are grouped by the subsystem or pathway that their identifiers have in BiGG, VMH, KEGG or MetaCyc, so a group may be only a fragment of its pathway.

1. 3-deoxy-D-arabino-heptulosonate 7-phosphate synthetase, EC 2.5.1.54
   D-Erythrose 4-phosphate + H2O + Phosphoenolpyruvate -> 2-Dehydro-3-deoxy-D-arabino-heptonate 7-phosphate + Phosphate  (cytosol)
   Genes: WP_012872349.1

2. 3-dehydroquinate synthase, EC 4.2.3.4
   2-Dehydro-3-deoxy-D-arabino-heptonate 7-phosphate -> 3-Dehydroquinate + Phosphate  (cytosol)
   Genes: WP_012871599.1

3. 3-dehydroquinate dehydratase, irreversible, EC 4.2.1.10
   3-Dehydroquinate -> 3-Dehydroshikimate + H2O  (cytosol)
   Genes: WP_083776027.1

4. Shikimate dehydrogenase, EC 1.1.1.282
   3-Dehydroshikimate + H+ + NADPH <-> NADP+ + Shikimate  (cytosol)
   Genes: WP_012873701.1

5. Shikimate kinase, EC 2.7.1.71
   ATP + Shikimate -> ADP + H+ + Shikimate 5-phosphate  (cytosol)

6. 3-phosphoshikimate 1-carboxyvinyltransferase, EC 2.5.1.19
   Phosphoenolpyruvate + Shikimate 5-phosphate <-> 5-O-(1-Carboxyvinyl)-3-phosphoshikimate + Phosphate  (cytosol)
   Genes: WP_012871287.1 or WP_012871462.1

7. Chorismate synthase, EC 4.2.3.5
   5-O-(1-Carboxyvinyl)-3-phosphoshikimate -> Chorismate + Phosphate  (cytosol)
   Genes: WP_012871461.1

8. Anthranilate synthase, EC 4.1.3.27
   Chorismate + L-Glutamine -> Anthranilate + L-Glutamate + H+ + Pyruvate  (cytosol)
   Genes: WP_012871000.1 or (WP_012872356.1 and WP_012872357.1)

9. Anthranilate phosphoribosyltransferase, EC 2.4.2.18
   Anthranilate + 5-Phospho-alpha-D-ribose 1-diphosphate -> Diphosphate + N-(5-Phospho-D-ribosyl)anthranilate  (cytosol)
   Genes: WP_012872355.1

10. Phosphoribosylanthranilate isomerase (irreversible), EC 5.3.1.24
   N-(5-Phospho-D-ribosyl)anthranilate -> 1-(2-Carboxyphenylamino)-1-deoxy-D-ribulose 5-phosphate  (cytosol)
   Genes: WP_012872353.1

11. Indole-3-glycerol-phosphate synthase, EC 4.1.1.48
   1-(2-Carboxyphenylamino)-1-deoxy-D-ribulose 5-phosphate + H+ -> C'-(3-Indolyl)-glycerol 3-phosphate + CO2 + H2O  (cytosol)
   Genes: WP_012872354.1

12. Tryptophan synthase (indoleglycerol phosphate), EC 4.2.1.20
   C'-(3-Indolyl)-glycerol 3-phosphate + L-Serine -> Glyceraldehyde 3-phosphate + H2O + L-Tryptophan  (cytosol)
   Genes: WP_012872351.1 or (WP_012872351.1 and WP_012872352.1) or (WP_012872351.1 and WP_012873389.1)

13. Tryptophanase (L-tryptophan), EC 4.1.99.1
   H2O + L-Tryptophan <-> Indole + Ammonium + Pyruvate  (cytosol)

14. Tryptophan synthase (indole), EC 4.2.1.20
   Indole + L-Serine -> H2O + L-Tryptophan  (cytosol)
   Genes: WP_012872352.1 or WP_012873389.1

15. Phenylalanine transaminase, EC 2.6.1.9
   2-Oxoglutarate + L-Phenylalanine <-> L-Glutamate + Phenylpyruvate  (cytosol)
   Genes: WP_012870795.1 or WP_012870802.1 or WP_012871327.1 or WP_012872603.1 or WP_012872692.1 or WP_012873057.1 or WP_012873506.1 or WP_012873721.1

16. Tyrosine transaminase, EC 2.6.1.1, 2.6.1.5, 2.6.1.57
   2-Oxoglutarate + L-Tyrosine <-> 3-(4-Hydroxyphenyl)pyruvate + L-Glutamate  (cytosol)
   Genes: WP_012871327.1 or WP_012872603.1 or WP_012872692.1 or WP_012873057.1 or WP_012873506.1 or WP_012873721.1

17. Indolepyruvate ferredoxin oxidoreductase (hydroxyphenylpyvurate)
   3-(4-Hydroxyphenyl)pyruvate + CoA + Ferredoxin (oxidized form 4:2) <-> CO2 + H+ + 4 Hydroxyphenylacetyl CoA C29H42N7O18P3S + Ferredoxin (reduced form 4:2)  (cytosol)

18. Indolepyruvate ferredoxin oxidoreductase
   CoA + Indolepyruvate + Ferredoxin (oxidized form 4:2) <-> CO2 + H+ + Ferredoxin (reduced form 4:2) + S-2-(indol-3-yl)acetyl-CoA  (cytosol)

19. Chorismate mutase, EC 5.4.99.5
   Chorismate -> Prephenate  (cytosol)
   Genes: WP_012872350.1 or WP_012872366.1

20. Prephenate dehydrogenase, EC 1.3.1.12
   NAD+ + Prephenate -> 3-(4-Hydroxyphenyl)pyruvate + CO2 + NADH  (cytosol)
   Genes: WP_012871287.1

21. Prephenate dehydratase, EC 4.2.1.91
   H+ + Prephenate -> CO2 + H2O + Phenylpyruvate  (cytosol)
   Genes: WP_012872366.1

Genes: WP_012872355.1, WP_012871000.1, WP_012872356.1, WP_012872357.1, WP_012872350.1, WP_012872366.1, WP_012871461.1, WP_012872349.1, WP_012871599.1, WP_083776027.1, WP_012872354.1, WP_012870795.1, WP_012870802.1, WP_012871327.1, WP_012872603.1, WP_012872692.1, WP_012873057.1, WP_012873506.1, WP_012873721.1, WP_012871287.1, WP_012872353.1, WP_012871462.1, WP_012873701.1, WP_012872351.1, WP_012872352.1, WP_012873389.1

Subsystem: Tyrosine, Tryptophan, and Phenylalanine Metabolism